A KEGG organism pathway
Organism: Candidatus Fukatsuia symbiotica (Prokaryotes > Bacteria > Enterobacteria > Fukatsuia)
Projected from a reference pathway through KEGG orthologs, so not all of it need apply to this organism.

Genes:
* CCS41_10955: preprotein translocase subunit SecY [K03076]
* CCS41_10355: preprotein translocase subunit SecE [K03073]
* CCS41_01155: preprotein translocase subunit SecG [K03075]
* secF (CCS41_02715): protein translocase subunit SecF [K03074]
* CCS41_02725: preprotein translocase subunit YajC [K03210]
* CCS41_11550: membrane protein insertase YidC [K03217]
* CCS41_09420: preprotein translocase subunit SecA [K03070; EC 7.4.2.8]
* CCS41_04360: hypothetical protein [K03071]
* CCS41_10450: signal recognition particle protein [K03106; EC 3.6.5.4]
* ffs (CCS41_08335): signal recognition particle sRNA small type [K01983]
* CCS41_11710: signal recognition particle-docking protein FtsY [K03110]
* CCS41_09085: twin-arginine translocase TatA/TatE family subunit [K03116]
* tatB (CCS41_09080): twin-arginine translocase subunit TatB [K03117]
* tatC (CCS41_09075): twin-arginine translocase subunit TatC [K03118]
* CCS41_03960: S26 family signal peptidase [K03100; EC 3.4.21.89]
* CCS41_08440: signal peptidase II [K03101; EC 3.4.23.36]

This pathway is Protein export - Candidatus Fukatsuia symbiotica.
KEGG pathway fsm03060
Class: Genetic Information Processing > Folding, sorting and degradation

The protein export is the active transport of proteins from the cytoplasm to the exterior of the cell, or to the periplasmic compartment in Gram-negative bacteria. The sec dependent pathway is the general protein export system that transports newly synthesized proteins into or across the cell membrane. The translocation channel is formed from a conserved trimeric membrane protein complex, called the Sec61/SecY complex. The twin-arginine translocation (Tat) pathway is another protein transport system that transports folded proteins in bacteria, archaea, and chloroplasts. Many Tat systems comprise three functionally different membrane proteins, TatA, TatB, and TatC, but TatA and TatE seem to have overlapping functions, with TatA having by far the more important role.
